L-methionine biosynthesis via de novo pathway in Actinomyces respiraculi

Class: Amino-acid biosynthesis. Proteins placed by automatic annotation (unreviewed entries).

Sub-pathway: L-homoserine from L-aspartate
Step 1 of 3: aspartate kinase (EC 2.7.2.4). Genes: ID810_11730 (A0A7T0LKC0)
  L-aspartate + ATP = 4-phospho-L-aspartate + ADP [RHEA:23776]
Step 2 of 3: aspartate-semialdehyde dehydrogenase (EC 1.2.1.11). Genes: asd (ID810_11725, A0A7T0LKH5)
  L-aspartate 4-semialdehyde + phosphate + NADP(+) = 4-phospho-L-aspartate + NADPH + H(+) [RHEA:24284]
Step 3 of 3: homoserine dehydrogenase (EC 1.1.1.3). Genes: ID810_02930 (A0A7T0LLF1)
  L-homoserine + NAD(+) = L-aspartate 4-semialdehyde + NADH + H(+) [RHEA:15757]
  L-homoserine + NADP(+) = L-aspartate 4-semialdehyde + NADPH + H(+) [RHEA:15761]

Sub-pathway: O-acetyl-L-homoserine from L-homoserine
Step 1 of 1: homoserine O-acetyltransferase (EC 2.3.1.31). Genes: metXA (ID810_10420, A0A7T0LJW8)
  L-homoserine + acetyl-CoA = O-acetyl-L-homoserine + CoA [RHEA:13701]
